Pathway: Benzoate degradation - Pantoea allii
KEGG pathway palt00362
Organism: Pantoea allii (Prokaryotes > Bacteria > Enterobacteria > Pantoea)
The steps and any description are KEGG's general ones. This genome's genes are matched to them by orthology.
Only part of this genome's gene assignments is listed here.
Class: Metabolism > Xenobiotics biodegradation and metabolism

[Reactions]
- 3-Oxoadipyl-CoA => Succinyl-CoA + Acetyl-CoA. Succinyl-CoA + Acetyl-CoA <=> CoA + 3-Oxoadipyl-CoA (R00829, EC 2.3.1.16, 2.3.1.174). Catalysed by acetyl-CoA acyltransferase: fadI (ACRPH8_06990), fadA (ACRPH8_20990); 3-oxoadipyl-CoA thiolase: pcaF (ACRPH8_03700).
- 3,4-Dihydroxybenzoate => 3-Carboxy-cis,cis-muconate. 3,4-Dihydroxybenzoate + Oxygen <=> 3-Carboxy-cis,cis-muconate (R01631, EC 1.13.11.3). Catalysed by protocatechuate 3,4-dioxygenase, alpha subunit: pcaG (ACRPH8_03725); protocatechuate 3,4-dioxygenase, beta subunit: pcaH (ACRPH8_03730).
- 3-Hydroxypimeloyl-CoA => 3-Oxopimeloyl-CoA. 3-Hydroxypimeloyl-CoA + NAD+ <=> 3-Oxopimeloyl-CoA + NADH + H+ (R05305, EC 1.1.1.35). Catalysed by 3-hydroxyacyl-CoA dehydrogenase / enoyl-CoA hydratase / 3-hydroxybutyryl-CoA epimerase: fadJ (ACRPH8_06995); 3-hydroxyacyl-CoA dehydrogenase / enoyl-CoA hydratase / 3-hydroxybutyryl-CoA epimerase / enoyl-CoA isomerase: fadB (ACRPH8_20985).
- 3-Oxopimeloyl-CoA => Glutaryl-CoA. 3-Oxopimeloyl-CoA + CoA <=> Glutaryl-CoA + Acetyl-CoA (R05586, EC 2.3.1.16). Catalysed by acetyl-CoA acyltransferase: fadI, fadA.
- Crotonoyl-CoA => (S)-3-Hydroxybutanoyl-CoA. (S)-3-Hydroxybutanoyl-CoA <=> Crotonoyl-CoA + H2O (R03026, EC 4.2.1.17). Catalysed by 3-hydroxyacyl-CoA dehydrogenase / enoyl-CoA hydratase / 3-hydroxybutyryl-CoA epimerase: fadJ; 3-hydroxyacyl-CoA dehydrogenase / enoyl-CoA hydratase / 3-hydroxybutyryl-CoA epimerase / enoyl-CoA isomerase: fadB.
- Acetoacetyl-CoA => Acetyl-CoA. 2 Acetyl-CoA <=> CoA + Acetoacetyl-CoA (R00238, EC 2.3.1.16). Catalysed by acetyl-CoA acyltransferase: fadI, fadA.
